MapMan bin: Cell wall organisation > pectin > rhamnogalacturonan I > biosynthesis > rhamnosyltransferase
Species: Petunia axillaris
Database: MapMan bin assignment (PLAZA 5.0)
Identifier: 21.3.2.1.1
Parent bin: Cell wall organisation > pectin > rhamnogalacturonan I > biosynthesis

Genes assigned to this bin (5):
Peaxi162Scf00013g00082, Peaxi162Scf00017g03259, Peaxi162Scf00119g00015, Peaxi162Scf00222g00330, Peaxi162Scf00911g00110
